Pathway: Glycerophospholipid metabolism - Alkalicoccobacillus gibsonii
KEGG pathway bgi00564
Organism: Alkalicoccobacillus gibsonii (Prokaryotes > Bacteria > Bacilli > Alkalicoccobacillus)
Genes are placed on KEGG's reference pathway by orthology. The organism may not use every step.
Class: Metabolism > Lipid metabolism

## Phosphatidylethanolamine (PE) biosynthesis, PA => PS => PE (module M00093, complete in this genome)
(1) Phosphatidate => CDP-diacylglycerol. CTP + Phosphatidate <=> Diphosphate + CDP-diacylglycerol (R01799, EC 2.7.7.41). Catalysed by phosphatidate cytidylyltransferase: BGM20_02665.
(2) CDP-diacylglycerol => Phosphatidylserine. CDP-diacylglycerol + L-Serine <=> CMP + Phosphatidylserine (R01800, EC 2.7.8.8). Catalysed by CDP-diacylglycerol---serine O-phosphatidyltransferase: BGM20_16180.
(3) Phosphatidylserine => Phosphatidylethanolamine. Phosphatidylserine <=> Phosphatidylethanolamine + CO2 (R02055, EC 4.1.1.65). Catalysed by phosphatidylserine decarboxylase: BGM20_16190.

## Further reactions
1,2-Diacyl-sn-glycerol => Phosphatidate. ATP + 1,2-Diacyl-sn-glycerol <=> ADP + Phosphatidate (R02240, EC 2.7.1.107). Catalysed by diacylglycerol kinase (ATP): BGM20_18525.
sn-Glycero-3-phosphocholine => sn-Glycerol 3-phosphate + Choline. sn-Glycero-3-phosphocholine + H2O <=> Choline + sn-Glycerol 3-phosphate (R01030, EC 3.1.4.46). Catalysed by glycerophosphoryl diester phosphodiesterase: BGM20_20085, BGM20_16115.
sn-Glycerol 3-phosphate <=> Glycerone phosphate. sn-Glycerol 3-phosphate + NAD+ <=> Glycerone phosphate + NADH + H+ (R00842, EC 1.1.1.94). Catalysed by glycerol-3-phosphate dehydrogenase (NAD(P)+): BGM20_05135.
1-Acyl-sn-glycerol 3-phosphate => Phosphatidate. Phosphatidate + CoA <=> 1-Acyl-sn-glycerol 3-phosphate + Acyl-CoA (R02241, EC 2.3.1.51). Catalysed by 1-acyl-sn-glycerol-3-phosphate acyltransferase: BGM20_20050.
Glycerone phosphate => sn-Glycerol 1-phosphate. sn-Glycerol 1-phosphate + NAD+ <=> Glycerone phosphate + NADH + H+ (R05679, EC 1.1.1.261). Catalysed by glycerol-1-phosphate dehydrogenase [NAD(P)+]: BGM20_08325.
sn-Glycerol 1-phosphate => Heptaprenylglyceryl phosphate. sn-Glycerol 1-phosphate + all-trans-Heptaprenyl diphosphate <=> Heptaprenylglyceryl phosphate + Diphosphate (R12699, EC 2.5.1.-). Catalysed by heptaprenylglyceryl phosphate synthase: BGM20_18465.
Heptaprenylglycerol => Diacetylheptaprenylglycerol. Heptaprenylglycerol + 2 Acetyl-CoA <=> Diacetylheptaprenylglycerol + 2 CoA (R12701, EC 2.3.1.-). Catalysed by heptaprenylglycerol acetyltransferase: BGM20_11610.
Glycerone phosphate => sn-Glycerol 1-phosphate. sn-Glycerol 1-phosphate + NADP+ <=> Glycerone phosphate + NADPH + H+ (R05680, EC 1.1.1.261). Catalysed by glycerol-1-phosphate dehydrogenase [NAD(P)+]: BGM20_08325.
sn-Glycerol 3-phosphate <=> Glycerone phosphate. sn-Glycerol 3-phosphate + NADP+ <=> Glycerone phosphate + NADPH + H+ (R00844, EC 1.1.1.94). Catalysed by glycerol-3-phosphate dehydrogenase (NAD(P)+): BGM20_05135.
sn-Glycerol 3-phosphate <=> Glycerone phosphate. sn-Glycerol 3-phosphate + FAD <=> Glycerone phosphate + FADH2 (R00848, EC 1.1.5.3). Catalysed by glycerol-3-phosphate dehydrogenase: BGM20_19930.
sn-Glycerol 3-phosphate => CDP-glycerol. CTP + sn-Glycerol 3-phosphate <=> Diphosphate + CDP-glycerol (R00856, EC 2.7.7.39). Catalysed by glycerol-3-phosphate cytidylyltransferase: BGM20_12030.
sn-Glycerol 3-phosphate => 1-Acyl-sn-glycerol 3-phosphate. Acyl phosphate + sn-Glycerol 3-phosphate <=> 1-Acyl-sn-glycerol 3-phosphate + Orthophosphate (R12241, EC 2.3.1.275). Catalysed by acyl phosphate:glycerol-3-phosphate acyltransferase: BGM20_03575.
sn-Glycero-3-phosphoethanolamine => Ethanolamine + sn-Glycerol 3-phosphate. sn-Glycero-3-phosphoethanolamine + H2O <=> Ethanolamine + sn-Glycerol 3-phosphate (R01470, EC 3.1.4.46). Catalysed by glycerophosphoryl diester phosphodiesterase: BGM20_20085, BGM20_16115.
CDP-diacylglycerol => Phosphatidylglycerophosphate. CDP-diacylglycerol + sn-Glycerol 3-phosphate <=> CMP + Phosphatidylglycerophosphate (R01801, EC 2.7.8.5). Catalysed by CDP-diacylglycerol---glycerol-3-phosphate 3-phosphatidyltransferase: BGM20_02850.
Phosphatidylglycerol => Cardiolipin. 2 Phosphatidylglycerol <=> Cardiolipin + Glycerol (R07390, EC 2.7.8.-). Catalysed by cardiolipin synthase A/B: BGM20_12495, BGM20_12820, BGM20_12845.

## Other genes on the map
BGM20_09210: phospholipase [K01048; EC 3.1.1.5]

## Modules complete in this genome
Phosphatidylethanolamine (PE) biosynthesis, PA => PS => PE (M00093)
